Pathway: Caprolactam degradation - Pseudoalteromonas issachenkonii
KEGG pathway pia00930
Organism: Pseudoalteromonas issachenkonii (Prokaryotes > Bacteria > other Gammaproteobacteria > Pseudoalteromonas)
The steps and any description are KEGG's general ones. This genome's genes are matched to them by orthology.
Only part of this genome's gene assignments is listed here.
Class: Metabolism > Xenobiotics biodegradation and metabolism

Reactions
* 5-Carboxy-2-pentenoyl-CoA => (3S)-3-Hydroxyadipyl-CoA. 5-Carboxy-2-pentenoyl-CoA + H2O <=> (3S)-3-Hydroxyadipyl-CoA (R06942, EC 4.2.1.17). Catalysed by 3-hydroxyacyl-CoA dehydrogenase / enoyl-CoA hydratase / 3-hydroxybutyryl-CoA epimerase: PI2015_1012.
* (3S)-3-Hydroxyadipyl-CoA => 3-Oxoadipyl-CoA. (3S)-3-Hydroxyadipyl-CoA + NAD+ <=> 3-Oxoadipyl-CoA + NADH + H+ (R06941, EC 1.1.1.35). Catalysed by 3-hydroxyacyl-CoA dehydrogenase / enoyl-CoA hydratase / 3-hydroxybutyryl-CoA epimerase: PI2015_1012.
